One subsystem of ecModel_batch (Yeast-Species-GEMs, ec_Dekkera_bruxellensis_GEM), a genome-scale metabolic model of Brettanomyces bruxellensis: 62 reactions and 26 genes.

1. ATPase, cytosolic, EC 3.6.1.5, 3.6.3.6
   ATP [cytoplasm] + H2O [cytoplasm] -> ADP [cytoplasm] + H+ [extracellular] + phosphate [cytoplasm]
   Genes: YND1

2. carbamoyl-phosphate synthase (glutamine-hydrolysing), EC 2.1.3.2, 6.3.5.5
   2 ATP + bicarbonate + H2O + L-glutamine -> 2 ADP + carbamoyl phosphate + 2 H+ + L-glutamate + phosphate  (cytoplasm)
   Genes: URA2 and CPA2 and CPA1

3. aspartate carbamoyltransferase, EC 2.1.3.2, 6.3.5.5
   carbamoyl phosphate + L-aspartate -> H+ + N-carbamoyl-L-aspartate + phosphate  (cytoplasm)
   Genes: URA2

4. dihydroorotase (reversible), EC 3.5.2.3
   H+ + N-carbamoyl-L-aspartate -> (S)-dihydroorotate + H2O  (cytoplasm)
   Genes: URA4

5. dihydroorotase, EC 3.5.2.3
   (S)-dihydroorotate + H2O -> H+ + N-carbamoyl-L-aspartate  (cytoplasm)
   Genes: URA4

6. cytosine deaminase, EC 3.5.4.1
   cytosine + H+ + H2O -> ammonium + uracil  (cytoplasm)
   Genes: FCY1

7. nucleoside diphosphatase, EC 3.6.1.5
   ADP + H2O -> AMP + H+ + phosphate  (cytoplasm)
   Genes: YND1

8. nucleoside diphosphatase, EC 3.6.1.5
   GDP + H2O -> GMP + H+ + phosphate  (cytoplasm)
   Genes: YND1

9. nucleoside diphosphatase, EC 3.6.1.5
   H2O + UDP -> H+ + phosphate + UMP  (cytoplasm)
   Genes: YND1

10. UMP kinase (No1)
   ATP + UMP + 1.2801e-06 prot_A0A3F2Y4M2 -> ADP + UDP  (cytoplasm)
   Genes: URA6

11. nucleoside triphosphatase, EC 3.6.1.5
   GTP + H2O -> GDP + H+ + phosphate  (cytoplasm)
   Genes: FUN12 or DNM1 or YND1

12. ribonucleotide reductase, EC 1.17.4.1
   ADP + TRX1 -> dADP + H2O + TRX1 disulphide  (cytoplasm)
   Genes: RNR1 or RNR3 or RNR2

13. nucleoside diphosphate kinase (No1)
   ATP + dADP + 1.3323e-07 prot_A0A3F2Y6K5 -> ADP + dATP  (cytoplasm)
   Genes: YNK1

14. ribonucleotide reductase, EC 1.17.4.1
   ADP + TRX1 -> dADP + H2O + TRX1 disulphide  (nucleus)
   Genes: RNR1 or RNR3 or RNR2

15. ribonucleotide reductase, EC 1.17.4.1
   CDP + TRX1 -> dCDP + H2O + TRX1 disulphide  (nucleus)
   Genes: RNR1 or RNR3 or RNR2

16. ribonucleotide reductase, EC 1.17.4.1
   GDP + TRX1 -> dGDP + H2O + TRX1 disulphide  (cytoplasm)
   Genes: RNR1 or RNR3 or RNR2

17. nucleoside diphosphate kinase (No1)
   ATP + dGDP + 1.3323e-07 prot_A0A3F2Y6K5 -> ADP + dGTP  (cytoplasm)
   Genes: YNK1

18. ribonucleotide reductase, EC 1.17.4.1
   GDP + TRX1 -> dGDP + H2O + TRX1 disulphide  (nucleus)
   Genes: RNR1 or RNR3 or RNR2

19. uridine hydrolase, EC 3.2.2.3
   H2O + uridine -> D-ribose + uracil  (cytoplasm)
   Genes: URH1

20. cytidine kinase (GTP) (No1)
   cytidine + GTP + 8.6806e-05 prot_A0A3F2XZL3 -> CMP + GDP + H+  (cytoplasm)
   Genes: URK1

21. nucleoside diphosphate kinase (No1)
   ATP + GDP + 1.3323e-07 prot_A0A3F2Y6K5 -> ADP + GTP  (cytoplasm)
   Genes: YNK1

22. nucleoside-diphosphate kinase (ATP:UDP) (No1)
   ATP + UDP + 1.3323e-07 prot_A0A3F2Y6K5 -> ADP + UTP  (cytoplasm)
   Genes: YNK1

23. nucleoside triphosphatase, EC 3.6.1.5
   H2O + UTP -> H+ + phosphate + UDP  (cytoplasm)
   Genes: YND1

24. CTP synthase (glutamine) (No1)
   ATP + H2O + L-glutamine + UTP + 1.9841e-05 prot_A0A3F2Y280 -> ADP + CTP + 2 H+ + L-glutamate + phosphate  (cytoplasm)
   Genes: URA7

25. nucleoside triphosphatase, EC 3.6.1.5
   CTP + H2O -> CDP + H+ + phosphate  (cytoplasm)
   Genes: YND1

26. nucleoside diphosphatase, EC 3.6.1.5
   CDP + H2O -> CMP + H+ + phosphate  (cytoplasm)
   Genes: YND1

27. ribonucleotide reductase, EC 1.17.4.1
   CDP + TRX1 -> dCDP + H2O + TRX1 disulphide  (cytoplasm)
   Genes: RNR1 or RNR3 or RNR2

28. nucleoside diphosphate kinase (No1)
   ATP + dCDP + 1.3323e-07 prot_A0A3F2Y6K5 -> ADP + dCTP  (cytoplasm)
   Genes: YNK1

29. dCTP deaminase, EC 3.5.4.12
   dCTP + H+ + H2O -> ammonium + dUTP  (cytoplasm)
   Genes: DCD1

30. dUTP diphosphatase (No1)
   dUTP + H2O + 2.8935e-10 prot_A0A3F2Y9Q9 -> diphosphate + dUMP + H+  (cytoplasm)
   Genes: HAM1

31. thymidylate synthase, EC 2.1.1.45
   5,10-methylenetetrahydrofolate + dUMP -> dihydrofolic acid + dTMP  (cytoplasm)
   Genes: CDC21

32. dTMP kinase, EC 2.7.4.9
   ATP + dTMP -> ADP + dTDP  (cytoplasm)
   Genes: CDC8

33. nucleoside diphosphate kinase (No1)
   ATP + dTDP + 1.3323e-07 prot_A0A3F2Y6K5 -> ADP + dTTP  (cytoplasm)
   Genes: YNK1

34. dCMP deaminase (reversible), EC 3.5.4.12
   ammonium + dUMP -> dCMP + H+ + H2O  (cytoplasm)
   Genes: DCD1

35. dCMP deaminase, EC 3.5.4.12
   dCMP + H+ + H2O -> ammonium + dUMP  (cytoplasm)
   Genes: DCD1

36. uridylate kinase (dUMP) (No1)
   ATP + dUMP + 4.7893e-05 prot_A0A3F2Y4M2 -> ADP + dUDP  (cytoplasm)
   Genes: URA6

37. nucleoside diphosphate kinase (No1)
   ATP + dUDP + 1.3323e-07 prot_A0A3F2Y6K5 -> ADP + dUTP  (cytoplasm)
   Genes: YNK1

38. nucleoside diphosphate kinase (reversible) (No1)
   ADP + dUTP + 1.3323e-07 prot_A0A3F2Y6K5 -> ATP + dUDP  (cytoplasm)
   Genes: YNK1

39. nucleoside diphosphate kinase (No1)
   ATP + CDP + 1.3323e-07 prot_A0A3F2Y6K5 -> ADP + CTP  (cytoplasm)
   Genes: YNK1

40. CTP synthase (NH3) (No1)
   ammonium + ATP + UTP + 1.9841e-05 prot_A0A3F2Y280 -> ADP + CTP + 2 H+ + phosphate  (cytoplasm)
   Genes: URA7

41. purine-nucleoside phosphorylase (No1)
   nicotinamide ribose + phosphate + 2.4452e-06 prot_A0A3F2Y5B6 + 2.4452e-06 prot_A0A3F2XZW0 + 2.4452e-06 prot_A0A3F2YAB8 -> alpha-D-ribose 1-phosphate(2-) + H+ + nicotinamide  (cytoplasm)
   Genes: URH1 and MEU1 and PNP1

42. guanosine phosphorylase (reversible) (No1)
   alpha-D-ribose 1-phosphate(2-) + guanine + 1.7581e-06 prot_A0A3F2XZW0 -> guanosine + phosphate  (cytoplasm)
   Genes: PNP1

43. guanosine phosphorylase (No1)
   guanosine + phosphate + 3.171e-07 prot_A0A3F2XZW0 -> alpha-D-ribose 1-phosphate(2-) + guanine  (cytoplasm)
   Genes: PNP1

44. inosine phosphorylase (reversible) (No1)
   alpha-D-ribose 1-phosphate(2-) + hypoxanthine + 2.1872e-06 prot_A0A3F2XZW0 -> inosine + phosphate  (cytoplasm)
   Genes: PNP1

45. inosine phosphorylase (No1)
   inosine + phosphate + 9.9206e-09 prot_A0A3F2XZW0 -> alpha-D-ribose 1-phosphate(2-) + hypoxanthine  (cytoplasm)
   Genes: PNP1

46. UMP kinase (No1)
   ATP [nucleus] + UMP [nucleus] + 1.2801e-06 prot_A0A3F2Y4M2 [cytoplasm] -> ADP [nucleus] + UDP [nucleus]
   Genes: URA6

47. uridine kinase (ATP:uridine) (No1)
   ATP + uridine + 8.6806e-05 prot_A0A3F2XZL3 -> ADP + H+ + UMP  (cytoplasm)
   Genes: URK1

48. uridine kinase (GTP:uridine) (No1)
   GTP + uridine + 8.6806e-05 prot_A0A3F2XZL3 -> GDP + H+ + UMP  (cytoplasm)
   Genes: URK1

49. uridylate kinase (dUMP) (No1)
   ATP [nucleus] + dUMP [nucleus] + 4.7893e-05 prot_A0A3F2Y4M2 [cytoplasm] -> ADP [nucleus] + dUDP [nucleus]
   Genes: URA6

50. L-allo-threonine dehydrogenase, EC 1.1.1.381
   L-allothreonine + NADP(+) -> H+ + L-2-amino-3-oxobutanoate + NADPH  (cytoplasm)
   Genes: YMR226C

51. L-allo-threonine dehydrogenase (reversible), EC 1.1.1.381
   H+ + L-2-amino-3-oxobutanoate + NADPH -> L-allothreonine + NADP(+)  (cytoplasm)
   Genes: YMR226C

52. L-serine dehydrogenase, EC 1.1.1.381
   L-serine + NADP(+) -> H+ + L-alpha-formylglycine + NADPH  (cytoplasm)
   Genes: YMR226C

53. nucleoside diphosphatase, EC 3.6.1.5
   H2O + IDP -> H+ + IMP + phosphate  (cytoplasm)
   Genes: YND1

54. nucleoside triphosphatase, EC 3.6.1.5
   H2O + ITP -> H+ + IDP + phosphate  (cytoplasm)
   Genes: YND1

55. nucleoside diphosphate kinase (No1)
   ATP + IDP + 1.3323e-07 prot_A0A3F2Y6K5 -> ADP + ITP  (cytoplasm)
   Genes: YNK1

56. orotate phosphoribosyltransferase, EC 2.4.2.10
   diphosphate + orotidine 5'-(dihydrogen phosphate) -> orotate + PRPP  (cytoplasm)
   Genes: URA5 or URA10

57. orotate phosphoribosyltransferase (reversible), EC 2.4.2.10
   orotate + PRPP -> diphosphate + orotidine 5'-(dihydrogen phosphate)  (cytoplasm)
   Genes: URA5 or URA10

58. orotidine-5'-phosphate decarboxylase (No1)
   H+ + orotidine 5'-(dihydrogen phosphate) + 4.8733e-07 prot_A4IEX0 -> CO2 + UMP  (cytoplasm)
   Genes: URA3

59. nucleoside diphosphate kinase (No1)
   ATP + dIDP + 1.3323e-07 prot_A0A3F2Y6K5 -> ADP + dITP  (cytoplasm)
   Genes: YNK1

60. nucleoside diphosphate kinase (reversible) (No1)
   ADP + dITP + 1.3323e-07 prot_A0A3F2Y6K5 -> ATP + dIDP  (cytoplasm)
   Genes: YNK1

61. guanosine phosphorylase (No1)
   guanosine [mitochondrion] + phosphate [mitochondrion] + 3.171e-07 prot_A0A3F2XZW0 [cytoplasm] -> alpha-D-ribose 1-phosphate(2-) [mitochondrion] + guanine [mitochondrion]
   Genes: PNP1

62. guanosine phosphorylase (reversible) (No1)
   alpha-D-ribose 1-phosphate(2-) [mitochondrion] + guanine [mitochondrion] + 1.7581e-06 prot_A0A3F2XZW0 [cytoplasm] -> guanosine [mitochondrion] + phosphate [mitochondrion]
   Genes: PNP1

Subsystem: Pyrimidine metabolism